Organism: Aquipseudomonas ullengensis. Proteins placed by automatic annotation (unreviewed entries).

Member: dTDP-4-dehydrorhamnose reductase (EC 1.1.1.133). Genes: rfbD (H3H51_17730, A0A7W4LPN3), H3H51_09685 (A0A7W4Q9Z1)
  dTDP-beta-L-rhamnose + NADP(+) = dTDP-4-dehydro-beta-L-rhamnose + NADPH + H(+) [RHEA:21796]

Pathway: LPS O-antigen biosynthesis (bacterial outer membrane biogenesis) in Aquipseudomonas ullengensis.
